# Pentose phosphate pathway - Candidatus Thiothrix anitrata
KEGG pathway tani00030
Organism: Candidatus Thiothrix anitrata (Prokaryotes > Bacteria > other Gammaproteobacteria > Thiothrix)
The steps and any description are KEGG's general ones. This genome's genes are matched to them by orthology.
Class: Metabolism > Carbohydrate metabolism

Pentose phosphate pathway (Pentose phosphate cycle) (module M00004, complete in this genome):
1. beta-D-Glucose 6-phosphate => D-Glucono-1,5-lactone 6-phosphate. beta-D-Glucose 6-phosphate + NADP+ <=> D-Glucono-1,5-lactone 6-phosphate + NADPH + H+ (R02736, EC 1.1.1.363, 1.1.1.49). Catalysed by glucose-6-phosphate 1-dehydrogenase: J8380_01490. Alternatively: beta-D-Glucose 6-phosphate + NAD+ <=> D-Glucono-1,5-lactone 6-phosphate + NADH + H+ (R10907, EC 1.1.1.363). Catalysed by glucose-6-phosphate 1-dehydrogenase: J8380_01490.
2. D-Glucono-1,5-lactone 6-phosphate => 6-Phospho-D-gluconate. D-Glucono-1,5-lactone 6-phosphate + H2O <=> 6-Phospho-D-gluconate (R02035, EC 3.1.1.31). Catalysed by 6-phosphogluconolactonase: pgl (J8380_01485).
3. 6-Phospho-D-gluconate => D-Ribulose 5-phosphate. 6-Phospho-D-gluconate + NADP+ <=> D-Ribulose 5-phosphate + CO2 + NADPH + H+ (R01528, EC 1.1.1.44). Catalysed by 6-phosphogluconate dehydrogenase: gnd (J8380_01495). Alternatively: 6-Phospho-D-gluconate + NAD+ <=> D-Ribulose 5-phosphate + CO2 + NADH + H+ (R10221, EC 1.1.1.343). Catalysed by 6-phosphogluconate dehydrogenase: gnd.
4. D-Ribulose 5-phosphate <=> D-Xylulose 5-phosphate (R01529, EC 5.1.3.1). Catalysed by ribulose-phosphate 3-epimerase: rpe (J8380_09780).
5. From the product of step 3: D-Ribulose 5-phosphate <=> D-Ribose 5-phosphate. D-Ribose 5-phosphate <=> D-Ribulose 5-phosphate (R01056, EC 5.3.1.6). Catalysed by ribose 5-phosphate isomerase A: rpiA (J8380_11280).
6. D-Ribose 5-phosphate + D-Xylulose 5-phosphate <=> Sedoheptulose 7-phosphate + D-Glyceraldehyde 3-phosphate. Sedoheptulose 7-phosphate + D-Glyceraldehyde 3-phosphate <=> D-Ribose 5-phosphate + D-Xylulose 5-phosphate (R01641, EC 2.2.1.1). Catalysed by transketolase: tkt (J8380_04025).
7. Sedoheptulose 7-phosphate + D-Glyceraldehyde 3-phosphate <=> D-Erythrose 4-phosphate + D-Fructose 6-phosphate (R08575, EC 2.2.1.2). Catalysed by transaldolase: tal (J8380_12635).
8. D-Erythrose 4-phosphate + D-Xylulose 5-phosphate <=> D-Fructose 6-phosphate + D-Glyceraldehyde 3-phosphate. D-Fructose 6-phosphate + D-Glyceraldehyde 3-phosphate <=> D-Erythrose 4-phosphate + D-Xylulose 5-phosphate (R01067, EC 2.2.1.1). Catalysed by transketolase: tkt.
9. D-Fructose 6-phosphate <=> alpha-D-Glucose 6-phosphate. alpha-D-Glucose 6-phosphate <=> D-Fructose 6-phosphate (R13199, EC 5.3.1.9). Catalysed by glucose-6-phosphate isomerase: pgi (J8380_05540).
10. alpha-D-Glucose 6-phosphate <=> beta-D-Glucose 6-phosphate (R02739, EC 5.3.1.9). Catalysed by glucose-6-phosphate isomerase: pgi.

Formaldehyde assimilation, ribulose monophosphate pathway (module M00345, partly present):
1. D-Ribulose 5-phosphate + Formaldehyde <=> D-arabino-Hex-3-ulose 6-phosphate. Reaction R05338. No gene is listed for this step.
2. D-arabino-Hex-3-ulose 6-phosphate <=> D-Fructose 6-phosphate. Reaction R05339. No gene is listed for this step.
3. D-Fructose 6-phosphate => D-Fructose 1,6-bisphosphate. ATP + D-Fructose 6-phosphate <=> ADP + D-Fructose 1,6-bisphosphate (R00756, EC 2.7.1.11). Catalysed by ATP-dependent phosphofructokinase / diphosphate-dependent phosphofructokinase: J8380_05620.
4. D-Fructose 1,6-bisphosphate <=> D-Glyceraldehyde 3-phosphate. D-Fructose 1,6-bisphosphate <=> Glycerone phosphate + D-Glyceraldehyde 3-phosphate (R01068, EC 4.1.2.13). Catalysed by fructose-bisphosphate aldolase, class II: fba (J8380_04005).

Further reactions:
D-Ribose 5-phosphate <=> 5-Phospho-alpha-D-ribose 1-diphosphate. ATP + D-Ribose 5-phosphate <=> AMP + 5-Phospho-alpha-D-ribose 1-diphosphate (R01049, EC 2.7.6.1). Catalysed by ribose-phosphate pyrophosphokinase: J8380_13840.
D-Xylulose 5-phosphate => D-Glyceraldehyde 3-phosphate. D-Xylulose 5-phosphate + Orthophosphate <=> Acetyl phosphate + D-Glyceraldehyde 3-phosphate + H2O (R01621, EC 4.1.2.9). Catalysed by xylulose-5-phosphate/fructose-6-phosphate phosphoketolase: J8380_12640.
D-Fructose 6-phosphate <=> D-Fructose 1,6-bisphosphate. Diphosphate + D-Fructose 6-phosphate <=> Orthophosphate + D-Fructose 1,6-bisphosphate (R00764, EC 2.7.1.90). Catalysed by ATP-dependent phosphofructokinase / diphosphate-dependent phosphofructokinase: J8380_05620.
D-Fructose 1,6-bisphosphate => D-Fructose 6-phosphate. D-Fructose 1,6-bisphosphate + H2O <=> D-Fructose 6-phosphate + Orthophosphate (R00762, EC 3.1.3.11). Catalysed by fructose-1,6-bisphosphatase I: J8380_03420.
alpha-D-Glucose 6-phosphate <=> beta-D-Fructose 6-phosphate (R02740, EC 5.3.1.9). Catalysed by glucose-6-phosphate isomerase: pgi.
D-Glycerate => 2-Phospho-D-glycerate. D-Glycerate + ATP <=> 2-Phospho-D-glycerate + ADP (R08572, EC 2.7.1.165). Catalysed by glycerate 2-kinase: J8380_09135.
alpha-D-Ribose 1-phosphate <=> D-Ribose 5-phosphate (R01057, EC 5.4.2.2). Catalysed by phosphoglucomutase: J8380_12145.

Modules complete in this genome:
Pentose phosphate pathway (Pentose phosphate cycle) (M00004)
PRPP biosynthesis, ribose-5P => PRPP (M00005)
Pentose phosphate pathway, oxidative phase, glucose-6P => ribulose-5P (M00006)
Pentose phosphate pathway, non-oxidative phase, fructose-6P => ribose-5P (M00007)
